Pathway: Lipoarabinomannan (LAM) biosynthesis - Mycobacterium saskatchewanense
KEGG pathway msak00571
Organism: Mycobacterium saskatchewanense (Prokaryotes > Bacteria > Actinomycetota > Mycobacterium)
Projected from a reference pathway through KEGG orthologs, so not all of it need apply to this organism.
Class: Metabolism > Glycan biosynthesis and metabolism

## Reactions
- Tetraacylated phosphatidyl-myo-inositol dimannoside => Tetraacylated phosphatidyl-myo-inositol trimannoside. GDP-D-mannose + Tetraacylated phosphatidyl-myo-inositol dimannoside <=> GDP + Tetraacylated phosphatidyl-myo-inositol trimannoside (R11995, EC 2.4.1.-). Catalysed by alpha-1,6-mannosyltransferase: MSAS_13270.
- beta-D-Mannosylphosphodecaprenol + Triacylated phosphatidyl-myo-inositol tetramannoside => Triacylated phosphatidyl-myo-inositol pentamannoside. beta-D-Mannosylphosphodecaprenol + Triacylated phosphatidyl-myo-inositol tetramannoside <=> Decaprenol phosphate + Triacylated phosphatidyl-myo-inositol pentamannoside (R11997, EC 2.4.1.-). Catalysed by alpha-1,2-mannosyltransferase: pimE (MSAS_21260).
- beta-D-Mannosylphosphodecaprenol + Tetraacylated phosphatidyl-myo-inositol tetramannoside => Tetraacylated phosphatidyl-myo-inositol pentamannoside. beta-D-Mannosylphosphodecaprenol + Tetraacylated phosphatidyl-myo-inositol tetramannoside <=> Decaprenol phosphate + Tetraacylated phosphatidyl-myo-inositol pentamannoside (R11998, EC 2.4.1.-). Catalysed by alpha-1,2-mannosyltransferase: pimE.
- GDP-D-mannose + 1-Phosphatidyl-D-myo-inositol => Phosphatidyl-myo-inositol monomannoside. GDP-D-mannose + 1-Phosphatidyl-D-myo-inositol <=> GDP + Phosphatidyl-myo-inositol monomannoside (R12038, EC 2.4.1.345). Catalysed by phosphatidyl-myo-inositol alpha-mannosyltransferase: pimA (MSAS_00570).
- Phosphatidyl-myo-inositol monomannoside => Triacylated phosphatidyl-myo-inositol monomannoside. Acyl-CoA + Phosphatidyl-myo-inositol monomannoside <=> CoA + Triacylated phosphatidyl-myo-inositol monomannoside (R12039, EC 2.3.1.265). Catalysed by phosphatidylinositol dimannoside acyltransferase: MSAS_00560.
- Triacylated phosphatidyl-myo-inositol monomannoside => Triacylated phosphatidyl-myo-inositol dimannoside. GDP-D-mannose + Triacylated phosphatidyl-myo-inositol monomannoside <=> GDP + Triacylated phosphatidyl-myo-inositol dimannoside (R12041, EC 2.4.1.346). Catalysed by phosphatidyl-myo-inositol dimannoside synthase: MSAS_11340.
- Triacylated phosphatidyl-myo-inositol dimannoside => Triacylated phosphatidyl-myo-inositol trimannoside. GDP-D-mannose + Triacylated phosphatidyl-myo-inositol dimannoside <=> GDP + Triacylated phosphatidyl-myo-inositol trimannoside (R11994, EC 2.4.1.-). Catalysed by alpha-1,6-mannosyltransferase: MSAS_13270.
- Phosphatidyl-myo-inositol monomannoside => Phosphatidyl-myo-inositol dimannoside. GDP-D-mannose + Phosphatidyl-myo-inositol monomannoside <=> GDP + Phosphatidyl-myo-inositol dimannoside (R12040, EC 2.4.1.346). Catalysed by phosphatidyl-myo-inositol dimannoside synthase: MSAS_11340.
- Phosphatidyl-myo-inositol dimannoside => Triacylated phosphatidyl-myo-inositol dimannoside. Acyl-CoA + Phosphatidyl-myo-inositol dimannoside <=> CoA + Triacylated phosphatidyl-myo-inositol dimannoside (R12042, EC 2.3.1.265). Catalysed by phosphatidylinositol dimannoside acyltransferase: MSAS_00560.

## Other genes on the map
- MSAS_04230: mannosyltransferase [K14340; EC 2.4.1.-]
- MSAS_39160: mannosyltransferase [K14340; EC 2.4.1.-]
- MSAS_11210: hypothetical protein [K14337; EC 2.4.1.-]
- MSAS_02270: membrane protein [K14339; EC 2.4.1.-]
- MSAS_11270: hypothetical protein [K13671; EC 2.4.1.-]
- embC (MSAS_32340): putative arabinosyltransferase C [K11387; EC 2.4.2.-]
- aftB (MSAS_32510): terminal beta-(1->2)-arabinofuranosyltransferase [K13687; EC 2.4.2.-]
- MSAS_56580: membrane protein [K16647; EC 2.4.2.47]
- MSAS_38250: membrane protein [K16648; EC 2.4.2.-]
- MSAS_42690: hypothetical protein [K23176]
